O-Antigen nucleotide sugar biosynthesis - Sphingomonas sediminicola
KEGG pathway ssed00541
Organism: Sphingomonas sediminicola (Prokaryotes > Bacteria > Alphaproteobacteria > Sphingomonas)
Derived from the reference map by orthology, which does not show that the pathway is active here.
Class: Metabolism > Glycan biosynthesis and metabolism

GDP-D-Rha4N biosynthesis, Fru-6P => GDP-D-Rha4N (module M01006, complete in this genome)
(1) D-Fructose 6-phosphate => D-Mannose 6-phosphate. D-Mannose 6-phosphate <=> D-Fructose 6-phosphate (R00772, EC 5.3.1.8). Catalysed by mannose-6-phosphate isomerase: H9L14_04835.
(2) D-Mannose 6-phosphate <=> D-Mannose 1-phosphate (R01818, EC 5.4.2.8). Catalysed by phosphomannomutase: H9L14_01240.
(3) D-Mannose 1-phosphate <=> GDP-mannose. GTP + D-Mannose 1-phosphate <=> Diphosphate + GDP-mannose (R00885, EC 2.7.7.13). Catalysed by mannose-1-phosphate guanylyltransferase: H9L14_02565.
(4) GDP-mannose => GDP-4-dehydro-6-deoxy-D-mannose. GDP-mannose <=> GDP-4-dehydro-6-deoxy-D-mannose + H2O (R00888, EC 4.2.1.47). Catalysed by GDPmannose 4,6-dehydratase: gmd (H9L14_04880).
(5) GDP-4-dehydro-6-deoxy-D-mannose => GDP-4-amino-4,6-dideoxy-alpha-D-mannose. GDP-4-amino-4,6-dideoxy-alpha-D-mannose + 2-Oxoglutarate <=> GDP-4-dehydro-6-deoxy-D-mannose + L-Glutamate (R10460, EC 2.6.1.102). Catalysed by perosamine synthetase: H9L14_04905.

GDP-6-deoxy-Tal biosynthesis, GDP-Man => GDP-6-deoxy-Tal (module M01019, complete in this genome)
(1) GDP-mannose => GDP-4-dehydro-6-deoxy-D-mannose. Reaction R00888 (gmd), as in step 4 of module M01006.
(2) GDP-4-dehydro-6-deoxy-D-mannose => GDP-6-deoxy-D-talose. GDP-6-deoxy-D-talose + NAD+ <=> GDP-4-dehydro-6-deoxy-D-mannose + NADH + H+ (R03396, EC 1.1.1.135). Catalysed by GDP-6-deoxy-D-talose 4-dehydrogenase: H9L14_04875. Alternatively: GDP-6-deoxy-D-talose + NADP+ <=> GDP-4-dehydro-6-deoxy-D-mannose + NADPH + H+ (R03398, EC 1.1.1.135). Catalysed by GDP-6-deoxy-D-talose 4-dehydrogenase: H9L14_04875.

CDP-Abe biosynthesis, Glc-1P => CDP-Abe (module M01030, partly present)
(1) D-Glucose 1-phosphate <=> CDP-glucose. CTP + D-Glucose 1-phosphate <=> Diphosphate + CDP-glucose (R00956, EC 2.7.7.33). Catalysed by glucose-1-phosphate cytidylyltransferase: rfbF (H9L14_12100).
(2) CDP-glucose => CDP-4-dehydro-6-deoxy-D-glucose. CDP-glucose <=> CDP-4-dehydro-6-deoxy-D-glucose + H2O (R02426, EC 4.2.1.45). Catalysed by CDP-glucose 4,6-dehydratase: rfbG (H9L14_12095).
(3) CDP-4-dehydro-6-deoxy-D-glucose => CDP-4-dehydro-3,6-dideoxy-D-glucose. CDP-4-dehydro-3,6-dideoxy-D-glucose + NAD+ + H2O <=> CDP-4-dehydro-6-deoxy-D-glucose + NADH + H+ (R03391, EC 1.17.1.1). Catalysed by CDP-4-dehydro-6-deoxyglucose reductase, E1: H9L14_12090. Alternatively: CDP-4-dehydro-3,6-dideoxy-D-glucose + NADP+ + H2O <=> CDP-4-dehydro-6-deoxy-D-glucose + NADPH + H+ (R03392, EC 1.17.1.1). Catalysed by CDP-4-dehydro-6-deoxyglucose reductase, E1: H9L14_12090.
(4) CDP-4-dehydro-3,6-dideoxy-D-glucose => CDP-abequose. Reaction R08711. No gene is listed for this step.

UDP-GalNAcA biosynthesis, UDP-GlcNAc => UDP-GalNAcA (module M01036, partly present)
(1) UDP-N-acetyl-alpha-D-glucosamine => UDP-N-acetyl-2-amino-2-deoxy-D-glucuronate. Reaction R00421. No gene is listed for this step.
(2) UDP-N-acetyl-2-amino-2-deoxy-D-glucuronate <=> UDP-N-acetyl-D-galactosaminuronic acid (R08706, EC 5.1.3.45). Catalysed by UDP-N-acetylglucosamine/UDP-N-acetyl-alpha-D-glucosaminouronate 4-epimerase: H9L14_05000.
(3) From the substrate of step 1: UDP-N-acetyl-alpha-D-glucosamine <=> UDP-N-acetyl-D-galactosamine (R00418, EC 5.1.3.7). Catalysed by UDP-N-acetylglucosamine/UDP-N-acetyl-alpha-D-glucosaminouronate 4-epimerase: H9L14_05000.
(4) UDP-N-acetyl-D-galactosamine => UDP-N-acetyl-D-galactosaminuronic acid. Reaction R06894. No gene is listed for this step.

Further reactions
* UDP-glucose => UDP-glucuronate. UDP-glucose + H2O + 2 NAD+ <=> UDP-glucuronate + 2 NADH + 2 H+ (R00286, EC 1.1.1.22). Catalysed by UDPglucose 6-dehydrogenase: H9L14_08230.
* D-Glucose 1-phosphate <=> UDP-glucose. UTP + D-Glucose 1-phosphate <=> Diphosphate + UDP-glucose (R00289, EC 2.7.7.9). Catalysed by UTP--glucose-1-phosphate uridylyltransferase: galU (H9L14_12510).

Other genes on the map
* galE (H9L14_14515): UDP-glucose 4-epimerase GalE [K01784; EC 5.1.3.2]
* glf (H9L14_01560): UDP-galactopyranose mutase [K01854; EC 5.4.99.9]

Modules complete in this genome
* GDP-D-Rha4N biosynthesis, Fru-6P => GDP-D-Rha4N (M01006)
* GDP-6-deoxy-Tal biosynthesis, GDP-Man => GDP-6-deoxy-Tal (M01019)
